Organism: Panicum hallii
Source: MapMan bin assignment (PLAZA 5.0)

Genes assigned to this bin (1):
- Pahal.1G446800

MapMan bin: Cytoskeleton organisation > actin and tubulin folding > post-CCT Tubulin folding pathway > TFC tubulin folding cofactors > cofactor (TFC-A)
Identifier: 20.3.3.1.1
Parent bin: Cytoskeleton organisation > actin and tubulin folding > post-CCT Tubulin folding pathway > TFC tubulin folding cofactors
